L-arginine degradation via ADI pathway in Lactobacillus porci

Class: Amino-acid degradation. Proteins placed by automatic annotation (unreviewed entries).

Sub-pathway: carbamoyl phosphate from L-arginine
Step 1 of 2: arginine deiminase (EC 3.5.3.6). Genes: arcA (FYJ62_10300, A0A6A8MGN1)
  L-arginine + H2O = L-citrulline + NH4(+) [RHEA:19597]
